One subsystem of EMBL GEMs Allosalinactinospora lopnorensis CA15 2, a genome-scale metabolic model of Allosalinactinospora lopnorensis CA15 2: 3 reactions and 5 genes.
The model file names no subsystems; reactions are grouped by the subsystem or pathway that their identifiers have in BiGG, VMH, KEGG or MetaCyc, so a group may be only a fragment of its pathway.

1. Fatty acid  CoA ligase  hexadecanoate, EC 6.2.1.3
   ATP + CoA + Hexadecanoate (n-C16:0) => AMP + Palmitoyl-CoA (n-C16:0CoA) + Diphosphate  (cytosol)
   Genes: WP_046468751.1 or WP_046469118.1 or WP_046471017.1 or WP_046471606.1 or WP_082126776.1

2. Fatty acid  CoA ligase  hexadecenoate
   ATP + CoA + Hexadecenoate (n-C16:1) => AMP + Hexadecenoyl-CoA (n-C16:1CoA) + Diphosphate  (cytosol)
   Genes: WP_046468751.1 or WP_046469118.1 or WP_082126776.1

3. Fatty acid  CoA ligase  octadecenoate
   ATP + CoA + Octadecenoate (n-C18:1) => AMP + Octadecenoyl-CoA (n-C18:1CoA) + Diphosphate  (cytosol)
   Genes: WP_046468751.1 or WP_046469118.1 or WP_082126776.1

Subsystem: Fatty acid activation